Gluconeogenesis in Vagococcus lutrae LBD1

Class: Carbohydrate biosynthesis. Proteins placed by automatic annotation (unreviewed entries).

Member: fructose-bisphosphatase (EC 3.1.3.11). Genes: fbp (T233_00677, V6Q5T8)
  beta-D-fructose 1,6-bisphosphate + H2O = beta-D-fructose 6-phosphate + phosphate [RHEA:11064]
Member: glucose-6-phosphate isomerase (EC 5.3.1.9). Genes: pgi (T233_00547, V6Q543)
  alpha-D-glucose 6-phosphate = beta-D-fructose 6-phosphate [RHEA:11816]
Member: triose-phosphate isomerase (EC 5.3.1.1). Genes: tpiA (T233_00172, V6Q688)
  D-glyceraldehyde 3-phosphate = dihydroxyacetone phosphate [RHEA:18585]
Member: L-serine ammonia-lyase (EC 4.3.1.17). Genes: T233_00729 (V6QC67)
  L-serine = pyruvate + NH4(+) [RHEA:19169]
